One subsystem of EMBL GEMs Nitrolancea hollandica Lb, a genome-scale metabolic model of Nitrolancea hollandica Lb: 3 reactions.
The model file names no subsystems; reactions are grouped by the subsystem or pathway that their identifiers have in BiGG, VMH, KEGG or MetaCyc, so a group may be only a fragment of its pathway.

1. Galactose 1 phosphate uridylyltransferase, EC 2.7.7.64
   Alpha-D-Galactose 1-phosphate + H+ + UTP <-> Diphosphate + UDPgalactose  (cytosol)

2. Beta-glucuronidase (tryptophanyl)
   H2O + Tryptophanyl-beta-D-glucuronide -> D-Glucuronate + H+ + L-Tryptophan  (cytosol)

3. Glucuronosyltransferase (tryptophanyl)
   L-Tryptophan + UDP-D-glucuronate <-> UDP + Tryptophanyl-beta-D-glucuronide  (cytosol)

Subsystem: Galactose metabolism